Organism: Cenchrus purpureus
Source: MapMan bin assignment (PLAZA 5.0)

Genes assigned to this bin (3):
- GWHGAORA054855
- GWHGAORA026508
- GWHGAORA054845

MapMan bin: Nucleotide metabolism > deoxynucleotides > catabolism > dCMP deaminase
Identifier: 6.3.3.1
Parent bin: Nucleotide metabolism > deoxynucleotides > catabolism
